Organism: Nocardia terpenica. Proteins placed by automatic annotation (unreviewed entries).

Sub-pathway: 2-oxobutanoate from L-threonine
Step 1 of 1: threonine ammonia-lyase (EC 4.3.1.19). Genes: AWN90_34565 (A0A164MVK2)
  L-threonine = 2-oxobutanoate + NH4(+) [RHEA:22108]

Sub-pathway: L-isoleucine from 2-oxobutanoate
Step 1 of 4: acetolactate synthase (EC 2.2.1.6). Genes: AWN90_08155 (A0A161X8R5), AWN90_06260 (A0A161XAK4), AWN90_15600 (A0A164I6E5), AWN90_06265 (A0A164J8V9), AWN90_06370 (A0A164JEL7), AWN90_03195 (A0A164KUV2), AWN90_34675 (A0A164MW48), AWN90_20045 (A0A164PJH1)
  2 pyruvate + H(+) = (2S)-2-acetolactate + CO2 [RHEA:25249]
Step 2 of 4: ketol-acid reductoisomerase (NADP(+)) (EC 1.1.1.86); ketol-acid reductoisomerase [NAD(P)(+)] (EC 1.1.1.383). Genes: ilvC (AWN90_06270, A0A164J8X8)
  (2R)-2,3-dihydroxy-3-methylbutanoate + NADP(+) = (2S)-2-acetolactate + NADPH + H(+) [RHEA:22068]
  (2R,3R)-2,3-dihydroxy-3-methylpentanoate + NADP(+) = (S)-2-ethyl-2-hydroxy-3-oxobutanoate + NADPH + H(+) [RHEA:13493]
Step 3 of 4: dihydroxy-acid dehydratase (EC 4.2.1.9). Genes: ilvD (AWN90_06250, A0A164J8R6)
  (2R,3R)-2,3-dihydroxy-3-methylpentanoate = (S)-3-methyl-2-oxopentanoate + H2O [RHEA:27694]
  (2R)-2,3-dihydroxy-3-methylbutanoate = 3-methyl-2-oxobutanoate + H2O [RHEA:24809]
Step 4 of 4: branched-chain-amino-acid transaminase (EC 2.6.1.42). Genes: AWN90_35265 (A0A164MZ40)
  L-isoleucine + 2-oxoglutarate = (S)-3-methyl-2-oxopentanoate + L-glutamate [RHEA:24801]
  L-valine + 2-oxoglutarate = 3-methyl-2-oxobutanoate + L-glutamate [RHEA:24813]
  L-leucine + 2-oxoglutarate = 4-methyl-2-oxopentanoate + L-glutamate [RHEA:18321]

Pathway: L-isoleucine biosynthesis (amino-acid biosynthesis) in Nocardia terpenica.
